A KEGG organism pathway
Organism: Crotalus tigris (Tiger rattlesnake) (Eukaryotes > Animals > Reptiles > Squamata)
The steps and any description are KEGG's general ones. This genome's genes are matched to them by orthology.

[Genes]
- DHFR (120297776): dihydrofolate reductase [K00287; EC 1.5.1.3]
- MTHFD1 (120305320): C-1-tetrahydrofolate synthase, cytoplasmic [K00288; EC 1.5.1.5, 3.5.4.9, 6.3.4.3]
- 120312302: betaine--homocysteine S-methyltransferase 1 [K00544; EC 2.1.1.5]
- MTR (120318758): methionine synthase isoform X1 [K00548; EC 2.1.1.13]
- TYMS (120303038): thymidylate synthase [K00560; EC 2.1.1.45]
- SHMT2 (120310208): serine hydroxymethyltransferase, mitochondrial [K00600; EC 2.1.2.1]
- SHMT1 (120319283): serine hydroxymethyltransferase, cytosolic [K00600; EC 2.1.2.1]
- FPGS (120298100): folylpolyglutamate synthase, mitochondrial isoform X1 [K01930; EC 6.3.2.17]
- MTHFS (120315231): 5-formyltetrahydrofolate cyclo-ligase isoform X1 [K01934; EC 6.3.3.2]
- 120303412: solute carrier organic anion transporter family, member 1B [K05043]
- 120319252: multidrug resistance-associated protein 1-like isoform X1 [K05665; EC 7.6.2.3]
- ABCC2 (120314215): canalicular multispecific organic anion transporter 1 isoform X1 [K05666]
- ABCC3 (120308162): canalicular multispecific organic anion transporter 2 isoform X1 [K05667]
- ABCC5 (120309701): multidrug resistance-associated protein 5 isoform X1 [K05668]
- ABCC4 (120305590): multidrug resistance-associated protein 4 isoform X1 [K05673]
- 120316058: broad substrate specificity ATP-binding cassette transporter ABCG2-like [K05681]
- 120316059: broad substrate specificity ATP-binding cassette transporter ABCG2-like isoform X1 [K05681]
- 120318539: solute carrier family 22 member 6-A-like [K08203]
- 120320220: folate receptor [K13649]
- SLCO2B1 (120318747): solute carrier organic anion transporter family, member 2B [K14352]
- 120312431: putative N-acetylated-alpha-linked acidic dipeptidase [K14592; EC 3.4.17.21]
- SLC19A1 (120308307): solute carrier family 19 (folate transporter), member 1 [K14609]
- 120319424: proton-coupled folate transporter-like [K14613]
- MTHFR (120313278): methylenetetrahydrofolate reductase [K25004; EC 1.5.1.53]

Name of this pathway: Folate transport and metabolism - Crotalus tigris (Tiger rattlesnake)
KEGG pathway ctig04981
Class: Organismal Systems > Digestive system
